A KEGG organism pathway
Organism: Lutzomyia longipalpis (Eukaryotes > Animals > Insects > Diptera)
Genes are placed on KEGG's reference pathway by orthology. The organism may not use every step.
Only part of this genome's gene assignments is listed here.

## Reactions
- Phenylpyruvate <=> L-Phenylalanine. L-Phenylalanine + 2-Oxoglutarate <=> Phenylpyruvate + L-Glutamate (R00694, EC 2.6.1.1, 2.6.1.5). Catalysed by tyrosine aminotransferase: 129786956; aspartate aminotransferase, mitochondrial: 129789687.
- Phenylacetaldehyde <=> Phenylacetic acid. Phenylacetaldehyde + NAD+ + H2O <=> Phenylacetic acid + NADH + H+ (R02536, EC 1.2.1.5). Catalysed by aldehyde dehydrogenase (NAD(P)+): Aldh-III (129791772).
- Phenylacetaldehyde <=> Phenylacetic acid. Phenylacetaldehyde + NADP+ + H2O <=> Phenylacetic acid + NADPH + H+ (R02537, EC 1.2.1.5). Catalysed by aldehyde dehydrogenase (NAD(P)+): Aldh-III.
- L-Phenylalanine => Phenethylamine. L-Phenylalanine <=> Phenethylamine + CO2 (R00699, EC 4.1.1.28). Catalysed by aromatic-L-amino-acid/L-tryptophan decarboxylase: 129788575.
- L-Phenylalanine => L-Tyrosine. Tetrahydrobiopterin + L-Phenylalanine + Oxygen <=> Dihydrobiopterin + L-Tyrosine + H2O (R01795, EC 1.14.16.1). Catalysed by phenylalanine-4-hydroxylase: 129793032.

This pathway is Phenylalanine metabolism - Lutzomyia longipalpis.
KEGG pathway lll00360
Class: Metabolism > Amino acid metabolism
